MapMan bin: Cell cycle organisation > cytokinesis > preprophase microtubule organization > TON1-TRM-PP2A (TTP) preprophase band formation complex > catalytic component PP2A-phosphatase
Species: Hordeum vulgare
Database: MapMan bin assignment (PLAZA 5.0)
Identifier: 13.4.1.2.3
Parent bin: Cell cycle organisation > cytokinesis > preprophase microtubule organization > TON1-TRM-PP2A (TTP) preprophase band formation complex

Genes assigned to this bin (5):
Horvu_MOREX_6H01G256200, Horvu_MOREX_7H01G502300, Horvu_MOREX_4H01G431100, Horvu_MOREX_5H01G644800, Horvu_MOREX_5H01G431600
